Glycerol fermentation in Tetrapyrgos nigripes

Class: Polyol metabolism. Proteins placed by automatic annotation (unreviewed entries).

Sub-pathway: glycerone phosphate from glycerol (oxidative route)
Step 2 of 2: glycerone kinase (EC 2.7.1.29); triokinase (EC 2.7.1.28). Genes: D9758_015092 (A0A8H5FHK5), D9758_011874 (A0A8H5FQU0), D9758_005026 (A0A8H5LWK2)
  dihydroxyacetone + ATP = dihydroxyacetone phosphate + ADP + H(+) [RHEA:15773]
  D-glyceraldehyde + ATP = D-glyceraldehyde 3-phosphate + ADP + H(+) [RHEA:13941]
